Pentose phosphate pathway in Desulfonatronum thiosulfatophilum ASO4 2
Subsystem of EMBL GEMs Desulfonatronum thiosulfatophilum ASO4 2, a genome-scale metabolic model of Desulfonatronum thiosulfatophilum ASO4 2. It holds 12 reactions and 10 genes.
The model file names no subsystems; reactions are grouped by the subsystem or pathway that their identifiers have in BiGG, VMH, KEGG or MetaCyc, so a group may be only a fragment of its pathway.

1. Sedoheptulose 1,7-bisphosphate D-glyceraldehyde-3-phosphate-lyase, EC 4.1.2.13
   Sedoheptulose 1,7-bisphosphate ⇌ Dihydroxyacetone phosphate + D-Erythrose 4-phosphate  (cytosol)
   Genes: WP_092119972.1

2. Transaldolase, EC 2.2.1.2
   Glyceraldehyde 3-phosphate + Sedoheptulose 7-phosphate ⇌ D-Erythrose 4-phosphate + D-Fructose 6-phosphate  (cytosol)
   Genes: WP_092121382.1

3. Transketolase, EC 2.2.1.1
   D-Erythrose 4-phosphate + D-Xylulose 5-phosphate ⇌ D-Fructose 6-phosphate + Glyceraldehyde 3-phosphate  (cytosol)
   Genes: WP_092118601.1 or WP_092122528.1

4. Transketolase, EC 2.2.1.1
   Alpha-D-Ribose 5-phosphate + D-Xylulose 5-phosphate ⇌ Glyceraldehyde 3-phosphate + Sedoheptulose 7-phosphate  (cytosol)
   Genes: WP_092118601.1 or WP_092122528.1

5. Glucose 6-phosphate dehydrogenase, EC 1.1.1.49
   D-Glucose 6-phosphate + NADP+ ⇌ 6-phospho-D-glucono-1,5-lactone + H+ + NADPH  (cytosol)
   Genes: WP_092117850.1

6. 6-phosphogluconolactonase, EC 3.1.1.31
   6-phospho-D-glucono-1,5-lactone + H2O → 6-Phospho-D-gluconate + H+  (cytosol)
   Genes: WP_092123627.1

7. Phosphogluconate dehydrogenase, EC 1.1.1.44
   6-Phospho-D-gluconate + NADP+ → CO2 + NADPH + D-Ribulose 5-phosphate  (cytosol)
   Genes: WP_092120491.1

8. Ribulose 5-phosphate 3-epimerase, EC 5.1.3.1
   D-Ribulose 5-phosphate ⇌ D-Xylulose 5-phosphate  (cytosol)
   Genes: WP_092118610.1

9. Ribose-5-phosphate isomerase, EC 5.3.1.6
   Alpha-D-Ribose 5-phosphate ⇌ D-Ribulose 5-phosphate  (cytosol)
   Genes: WP_092116335.1

10. Glucose 6 phosphate isomerase, EC 5.3.1.9
   D-Glucose 6-phosphate ⇌ Beta D glucose 6 phosphate  (cytosol)

11. Beta-D-Glucose-6-phosphate NADP+ 1-oxoreductase, EC 1.1.1.49
   NADP+ + Beta D glucose 6 phosphate → 6-phospho-D-glucono-1,5-lactone + H+ + NADPH  (cytosol)
   Genes: WP_092117850.1

12. Sedoheptulose-bisphosphatase, EC 3.1.3.37
   H2O + Sedoheptulose 1,7-bisphosphate → Phosphate + Sedoheptulose 7-phosphate  (cytosol)
   Genes: WP_092118059.1